A KEGG organism pathway
Organism: Fulmarus glacialis (Northern fulmar) (Eukaryotes > Animals > Birds > other Neoaves)
Genes are placed on KEGG's reference pathway by orthology. The organism may not use every step.

## Reactions
- beta-Carotene => Retinal. beta-Carotene + Oxygen <=> 2 Retinal (R00032, EC 1.13.11.63). Catalysed by beta-carotene 15,15'-dioxygenase: BCO1 (104070117).
- Retinal => Retinoate. Retinal + NAD+ + H2O <=> Retinoate + NADH + H+ (R02123, EC 1.2.1.36). Catalysed by retinal dehydrogenase: 104070104, ALDH1A3 (104080241), ALDH1A1 (104080934).
- Retinoate => all-trans-Retinoyl-beta-glucuronide. Retinoate + UDP-glucuronate <=> all-trans-Retinoyl-beta-glucuronide + UDP (R02902, EC 2.4.1.17). Catalysed by glucuronosyltransferase: 104074831, 104074834, 104074835, 104074836, 104078196, 104081675, 104082101.
- Retinoate => all-trans-18-Hydroxyretinoic acid. Retinoate + [Reduced NADPH---hemoprotein reductase] + Oxygen <=> all-trans-18-Hydroxyretinoic acid + [Oxidized NADPH---hemoprotein reductase] + H2O (R08390, EC 1.14.14.1, 1.14.14.-). Catalysed by cytochrome P450 family 2 subfamily C: 104073873, 104081578; cytochrome P450 family 3 subfamily A: 104079087, 104079088; cytochrome P450 family 26 subfamily A: 104071547; cytochrome P450 family 26 subfamily B: 104078063; cytochrome P450 family 26 subfamily C: 104076988.
- Retinoate => all-trans-5,6-Epoxyretinoic acid. Retinoate + NADPH + H+ + Oxygen <=> all-trans-5,6-Epoxyretinoic acid + NADP+ + H2O (R08391, EC 1.14.14.1). Catalysed by cytochrome P450 family 3 subfamily A: 104079087, 104079088.
- Retinoate => all-trans-4-Hydroxyretinoic acid. Retinoate + [Reduced NADPH---hemoprotein reductase] + Oxygen <=> all-trans-4-Hydroxyretinoic acid + [Oxidized NADPH---hemoprotein reductase] + H2O (R08392, EC 1.14.14.1, 1.14.14.-). Catalysed by cytochrome P450 family 2 subfamily C: 104073873, 104081578; cytochrome P450 family 2 subfamily W1: 104072263, 104079069; cytochrome P450 family 3 subfamily A: 104079087, 104079088; cytochrome P450 family 26 subfamily A: 104071547; cytochrome P450 family 26 subfamily B: 104078063; cytochrome P450 family 26 subfamily C: 104076988.
- Retinal => Retinoate. Retinal + Oxygen + H2O <=> Retinoate + Hydrogen peroxide (R02125, EC 1.2.3.1). Catalysed by aldehyde oxidase: AOX1 (104069670).
- 11-cis-Retinal <=> 11-cis-Retinol. 11-cis-Retinol + NAD+ <=> 11-cis-Retinal + NADH + H+ (R03048, EC 1.1.1.-). Catalysed by retinol dehydrogenase 10: RDH10 (104077037).
- 11-cis-Retinal <=> 11-cis-Retinol. 11-cis-Retinol + NADP+ <=> 11-cis-Retinal + NADPH + H+ (R08380, EC 1.1.1.-). Catalysed by retinol dehydrogenase 10: RDH10.
- 9-cis-Retinal => 9-cis-Retinoic acid. 9-cis-Retinal + Oxygen + H2O <=> 9-cis-Retinoic acid + Hydrogen peroxide (R08384, EC 1.2.3.1). Catalysed by aldehyde oxidase: AOX1.
- 9-cis-Retinal => 9-cis-Retinoic acid. 9-cis-Retinal + NAD+ + H2O <=> 9-cis-Retinoic acid + NADH + H+ (R08385, EC 1.2.1.36). Catalysed by retinal dehydrogenase: 104070104, ALDH1A3, ALDH1A1.
- 9-cis-Retinol <=> 9-cis-Retinal. 9-cis-Retinol + NADP+ <=> 9-cis-Retinal + NADPH + H+ (R08383, EC 1.1.1.-). Catalysed by retinol dehydrogenase 12: 104083821.
- Retinol <=> Retinal. Retinol + NAD+ <=> Retinal + NADH + H+ (R02124, EC 1.1.1.1, 1.1.1.105). Catalysed by S-(hydroxymethyl)glutathione dehydrogenase / alcohol dehydrogenase: 104071016; retinol dehydrogenase / 3alpha-hydroxysteroid dehydrogenase: DHRS9 (104079794); alcohol dehydrogenase 1/7: 104070567, 104071017; all-trans-retinol dehydrogenase (NAD+): 104069915, SDR16C5 (104082129); dehydrogenase/reductase SDR family member 7C: DHRS7C (104070838).
- Retinyl ester => Retinol. Retinyl palmitate + H2O <=> Retinol + Hexadecanoic acid (R02368, EC 3.1.1.-). Catalysed by patatin-like phospholipase domain-containing protein 4: PNPLA4 (104082419).
- Retinol <=> Retinal. Retinol + NADP+ <=> Retinal + NADPH + H+ (R08379, EC 1.1.1.300, 1.1.1.-). Catalysed by short-chain dehydrogenase/reductase 3: DHRS3 (104071389); retinol dehydrogenase 8: RDH8 (104073941); retinol dehydrogenase 10: RDH10; retinol dehydrogenase 12: 104083821.
- Retinyl ester => 11-cis-Retinol. Retinyl ester + H2O <=> 11-cis-Retinol + Fatty acid (R08388, EC 3.1.1.64). Catalysed by retinoid isomerohydrolase / lutein isomerase: RPE65 (104076428).
- Retinol => all-trans-3,4-Didehydroretinol. Retinol + 2 Reduced adrenal ferredoxin + 2 H+ + Oxygen <=> all-trans-3,4-Didehydroretinol + 2 Oxidized adrenal ferredoxin + 2 H2O (R11952, EC 1.14.19.53). Catalysed by all-trans-retinol 3,4-desaturase: 104069301.

This pathway is Retinol metabolism - Fulmarus glacialis (Northern fulmar).
KEGG pathway fga00830
Class: Metabolism > Metabolism of cofactors and vitamins
